Organism: Zoysia pacifica
Source: PlantRegMap (part 4 of 8)
Method: promoter motif matches that lie in conserved elements or pass the FunTFBS conservation filter

Targets with a motif in a conserved element, continued:
Zpz_sc00288.1.g00140.1.am.mk, Zpz_sc00289.1.g00070.1.sm.mkhc, Zpz_sc00289.1.g00080.1.sm.mkhc, Zpz_sc00289.1.g00180.1.sm.mkhc, Zpz_sc00289.1.g00320.1.sm.mkhc, Zpz_sc00289.1.g00360.1.es.mkhc, Zpz_sc00289.1.g00370.1.am.mk, Zpz_sc00290.1.g00210.1.sm.mk, Zpz_sc00291.1.g00080.1.sm.mkhc, Zpz_sc00292.1.g00110.1.sm.mk, Zpz_sc00292.1.g00200.1.sm.mkhc, Zpz_sc00292.1.g00210.1.sm.mkhc, Zpz_sc00292.1.g00340.1.sm.mkhc, Zpz_sc00292.1.g00350.1.sm.mk, Zpz_sc00292.1.g00360.1.am.mkhc, Zpz_sc00292.1.g00370.1.sm.mkhc, Zpz_sc00293.1.g00170.1.am.mk, Zpz_sc00294.1.g00070.1.am.mk, Zpz_sc00294.1.g00160.1.sm.mk, Zpz_sc00294.1.g00190.1.sm.mkhc, Zpz_sc00294.1.g00210.1.am.mkhc, Zpz_sc00295.1.g00110.1.am.mk, Zpz_sc00297.1.g00160.1.sm.mk, Zpz_sc00297.1.g00180.1.am.mk, Zpz_sc00297.1.g00190.1.sm.mk,
Zpz_sc00298.1.g00080.1.am.mk, Zpz_sc00298.1.g00200.1.sm.mk, Zpz_sc00298.1.g00220.1.sm.mkhc, Zpz_sc00298.1.g00240.1.am.mkhc, Zpz_sc00298.1.g00250.1.am.mk, Zpz_sc00298.1.g00280.1.am.mkhc, Zpz_sc00298.1.g00300.1.sm.mkhc, Zpz_sc00298.1.g00450.1.sm.mk, Zpz_sc00300.1.g00030.1.sm.mkhc, Zpz_sc00300.1.g00040.1.sm.mk, Zpz_sc00301.1.g00080.1.am.mkhc, Zpz_sc00301.1.g00280.1.am.mkhc, Zpz_sc00301.1.g00330.1.sm.mkhc, Zpz_sc00302.1.g00130.1.sm.mk, Zpz_sc00302.1.g00150.1.am.mk, Zpz_sc00302.1.g00160.1.am.mk, Zpz_sc00302.1.g00180.1.sm.mkhc, Zpz_sc00302.1.g00320.1.sm.mkhc, Zpz_sc00304.1.g00080.1.sm.mk, Zpz_sc00304.1.g00120.1.sm.mkhc, Zpz_sc00304.1.g00170.1.sm.mkhc, Zpz_sc00304.1.g00200.1.am.mk, Zpz_sc00304.1.g00360.1.am.mk, Zpz_sc00304.1.g00370.1.am.mk, Zpz_sc00304.1.g00410.1.sm.mkhc,
Zpz_sc00306.1.g00180.1.sm.mk, Zpz_sc00306.1.g00210.1.sm.mkhc, Zpz_sc00307.1.g00200.1.am.mk, Zpz_sc00309.1.g00030.1.sm.mkhc, Zpz_sc00309.1.g00040.1.am.mk, Zpz_sc00309.1.g00250.1.am.mk, Zpz_sc00309.1.g00260.1.sm.mkhc, Zpz_sc00309.1.g00450.1.sm.mkhc, Zpz_sc00309.1.g00490.1.sm.mk, Zpz_sc00310.1.g00040.1.sm.mkhc, Zpz_sc00310.1.g00210.1.am.mk, Zpz_sc00310.1.g00250.1.am.mk, Zpz_sc00311.1.g00210.1.sm.mk, Zpz_sc00311.1.g00280.1.am.mk, Zpz_sc00311.1.g00340.1.sm.mkhc, Zpz_sc00311.1.g00490.1.sm.mk, Zpz_sc00312.1.g00200.1.am.mk, Zpz_sc00313.1.g00110.1.am.mk, Zpz_sc00313.1.g00160.1.sm.mkhc, Zpz_sc00313.1.g00190.1.am.mk, Zpz_sc00313.1.g00220.1.sm.mkhc, Zpz_sc00313.1.g00260.1.am.mkhc, Zpz_sc00313.1.g00350.1.sm.mk, Zpz_sc00314.1.g00030.1.am.mk, Zpz_sc00314.1.g00040.1.sm.mk,
Zpz_sc00314.1.g00150.1.am.mk, Zpz_sc00314.1.g00180.1.am.mk, Zpz_sc00314.1.g00320.1.sm.mkhc, Zpz_sc00314.1.g00450.1.am.mk, Zpz_sc00315.1.g00010.1.sm.mkhc, Zpz_sc00315.1.g00020.1.sm.mkhc, Zpz_sc00315.1.g00060.1.am.mk, Zpz_sc00315.1.g00070.1.sm.mkhc, Zpz_sc00315.1.g00200.1.am.mkhc, Zpz_sc00315.1.g00260.1.am.mkhc, Zpz_sc00315.1.g00270.1.sm.mkhc, Zpz_sc00315.1.g00360.1.sm.mk, Zpz_sc00315.1.g00370.1.sm.mkhc, Zpz_sc00315.1.g00390.1.sm.mkhc, Zpz_sc00315.1.g00450.1.sm.mkhc, Zpz_sc00315.1.g00460.1.sm.mkhc, Zpz_sc00316.1.g00020.1.sm.mk, Zpz_sc00316.1.g00030.1.sm.mkhc, Zpz_sc00316.1.g00160.1.am.mkhc, Zpz_sc00316.1.g00170.1.sm.mkhc, Zpz_sc00318.1.g00050.1.sm.mk, Zpz_sc00318.1.g00080.1.sm.mkhc, Zpz_sc00318.1.g00110.1.sm.mkhc, Zpz_sc00318.1.g00160.1.sm.mkhc, Zpz_sc00318.1.g00210.1.sm.mkhc,
Zpz_sc00318.1.g00220.1.am.mk, Zpz_sc00318.1.g00260.1.am.mk, Zpz_sc00318.1.g00280.1.sm.mkhc, Zpz_sc00318.1.g00330.1.am.mkhc, Zpz_sc00321.1.g00010.1.sm.mkhc, Zpz_sc00321.1.g00120.1.am.mk, Zpz_sc00321.1.g00220.1.sm.mk, Zpz_sc00322.1.g00060.1.sm.mk, Zpz_sc00322.1.g00260.1.sm.mkhc, Zpz_sc00322.1.g00380.1.sm.mkhc, Zpz_sc00322.1.g00570.1.sm.mkhc, Zpz_sc00322.1.g00600.1.sm.mk, Zpz_sc00327.1.g00040.1.sm.mk, Zpz_sc00327.1.g00070.1.sm.mkhc, Zpz_sc00327.1.g00240.1.sm.mkhc, Zpz_sc00329.1.g00150.1.am.mk, Zpz_sc00330.1.g00230.1.sm.mkhc, Zpz_sc00332.1.g00170.1.sm.mkhc, Zpz_sc00333.1.g00020.1.am.mk, Zpz_sc00336.1.g00070.1.sm.mkhc, Zpz_sc00336.1.g00120.1.sm.mkhc, Zpz_sc00336.1.g00130.1.sm.mk, Zpz_sc00336.1.g00280.1.sm.mkhc, Zpz_sc00337.1.g00140.1.sm.mk, Zpz_sc00337.1.g00320.1.sm.mk,
Zpz_sc00338.1.g00050.1.am.mk, Zpz_sc00338.1.g00120.1.sm.mkhc, Zpz_sc00338.1.g00170.1.sm.mkhc, Zpz_sc00338.1.g00180.1.sm.mk, Zpz_sc00338.1.g00210.1.am.mk, Zpz_sc00338.1.g00220.1.am.mkhc, Zpz_sc00338.1.g00400.1.sm.mk, Zpz_sc00339.1.g00050.1.sm.mk, Zpz_sc00339.1.g00080.1.am.mk, Zpz_sc00339.1.g00090.1.am.mk, Zpz_sc00339.1.g00110.1.sm.mkhc, Zpz_sc00339.1.g00120.1.sm.mkhc, Zpz_sc00339.1.g00130.1.sm.mkhc, Zpz_sc00339.1.g00170.1.sm.mkhc, Zpz_sc00339.1.g00220.1.sm.mkhc, Zpz_sc00339.1.g00290.1.am.mk, Zpz_sc00339.1.g00340.1.sm.mkhc, Zpz_sc00340.1.g00020.1.am.mk, Zpz_sc00340.1.g00140.1.sm.mk, Zpz_sc00341.1.g00020.1.am.mkhc, Zpz_sc00341.1.g00040.1.am.mk, Zpz_sc00341.1.g00050.1.am.mk, Zpz_sc00341.1.g00070.1.sm.mkhc, Zpz_sc00341.1.g00170.1.sm.mkhc, Zpz_sc00341.1.g00380.1.am.mkhc,
Zpz_sc00344.1.g00150.1.sm.mk, Zpz_sc00344.1.g00290.1.sm.mkhc, Zpz_sc00345.1.g00090.1.sm.mkhc, Zpz_sc00346.1.g00130.1.sm.mk, Zpz_sc00346.1.g00140.1.sm.mk, Zpz_sc00346.1.g00330.1.sm.mkhc, Zpz_sc00346.1.g00340.1.sm.mk, Zpz_sc00346.1.g00350.1.sm.mk, Zpz_sc00346.1.g00410.1.sm.mk, Zpz_sc00346.1.g00540.1.am.mk, Zpz_sc00347.1.g00040.1.am.mk, Zpz_sc00347.1.g00050.1.am.mkhc, Zpz_sc00347.1.g00120.1.am.mk, Zpz_sc00349.1.g00040.1.am.mk, Zpz_sc00349.1.g00280.1.sm.mkhc, Zpz_sc00350.1.g00050.1.sm.mk, Zpz_sc00350.1.g00060.1.am.mk, Zpz_sc00350.1.g00100.1.sm.mk, Zpz_sc00350.1.g00110.1.sm.mk, Zpz_sc00350.1.g00140.1.sm.mkhc, Zpz_sc00350.1.g00370.1.sm.mkhc, Zpz_sc00350.1.g00380.1.sm.mkhc, Zpz_sc00350.1.g00390.1.sm.mk, Zpz_sc00351.1.g00010.1.am.mk, Zpz_sc00351.1.g00020.1.sm.mk,
Zpz_sc00351.1.g00040.1.sm.mkhc, Zpz_sc00351.1.g00080.1.am.mk, Zpz_sc00351.1.g00090.1.sm.mkhc, Zpz_sc00351.1.g00100.1.sm.mkhc, Zpz_sc00351.1.g00260.1.sm.mk, Zpz_sc00352.1.g00200.1.sm.mkhc, Zpz_sc00353.1.g00040.1.am.mk, Zpz_sc00354.1.g00150.1.sm.mk, Zpz_sc00354.1.g00160.1.am.mk, Zpz_sc00355.1.g00080.1.sm.mkhc, Zpz_sc00355.1.g00120.1.sm.mkhc, Zpz_sc00355.1.g00310.1.am.mkhc, Zpz_sc00355.1.g00320.1.sm.mkhc, Zpz_sc00356.1.g00180.1.am.mk, Zpz_sc00356.1.g00400.1.es.mkhc, Zpz_sc00356.1.g00450.1.sm.mkhc, Zpz_sc00357.1.g00170.1.sm.mk, Zpz_sc00357.1.g00200.1.sm.mk, Zpz_sc00357.1.g00300.1.am.mk, Zpz_sc00358.1.g00100.1.sm.mkhc, Zpz_sc00358.1.g00120.1.am.mk, Zpz_sc00358.1.g00130.1.am.mkhc, Zpz_sc00358.1.g00160.1.sm.mkhc, Zpz_sc00358.1.g00170.1.sm.mkhc, Zpz_sc00358.1.g00220.1.sm.mkhc,
Zpz_sc00358.1.g00230.1.sm.mkhc, Zpz_sc00358.1.g00250.1.sm.mkhc, Zpz_sc00358.1.g00260.1.sm.mkhc, Zpz_sc00358.1.g00400.1.sm.mkhc, Zpz_sc00358.1.g00430.1.sm.mkhc, Zpz_sc00358.1.g00440.1.sm.mkhc, Zpz_sc00359.1.g00190.1.sm.mkhc, Zpz_sc00359.1.g00200.1.sm.mk, Zpz_sc00360.1.g00020.1.am.mk, Zpz_sc00360.1.g00100.1.sm.mkhc, Zpz_sc00360.1.g00240.1.sm.mk, Zpz_sc00360.1.g00290.1.sm.mkhc, Zpz_sc00360.1.g00330.1.am.mk, Zpz_sc00361.1.g00080.1.sm.mkhc, Zpz_sc00361.1.g00110.1.am.mkhc, Zpz_sc00361.1.g00150.1.sm.mkhc, Zpz_sc00361.1.g00180.1.sm.mk, Zpz_sc00361.1.g00190.1.sm.mkhc, Zpz_sc00361.1.g00310.1.am.mk, Zpz_sc00361.1.g00320.1.am.mk, Zpz_sc00361.1.g00350.1.sm.mkhc, Zpz_sc00361.1.g00360.1.sm.mk, Zpz_sc00362.1.g00010.1.sm.mkhc, Zpz_sc00362.1.g00020.1.am.mk, Zpz_sc00362.1.g00070.1.sm.mk,
Zpz_sc00363.1.g00040.1.am.mkhc, Zpz_sc00363.1.g00060.1.sm.mkhc, Zpz_sc00363.1.g00100.1.sm.mkhc, Zpz_sc00363.1.g00110.1.am.mk, Zpz_sc00363.1.g00180.1.sm.mkhc, Zpz_sc00363.1.g00380.1.sm.mkhc, Zpz_sc00363.1.g00390.1.sm.mk, Zpz_sc00363.1.g00410.1.sm.mk, Zpz_sc00363.1.g00420.1.sm.mkhc, Zpz_sc00364.1.g00170.1.sm.mkhc, Zpz_sc00365.1.g00030.1.sm.mkhc, Zpz_sc00365.1.g00050.1.sm.mkhc, Zpz_sc00365.1.g00090.1.am.mk, Zpz_sc00365.1.g00120.1.sm.mk, Zpz_sc00365.1.g00160.1.sm.mkhc, Zpz_sc00365.1.g00170.1.sm.mkhc, Zpz_sc00365.1.g00180.1.sm.mkhc, Zpz_sc00366.1.g00020.1.sm.mkhc, Zpz_sc00366.1.g00130.1.am.mk, Zpz_sc00366.1.g00270.1.sm.mk, Zpz_sc00366.1.g00330.1.sm.mkhc, Zpz_sc00367.1.g00020.1.sm.mkhc, Zpz_sc00367.1.g00030.1.am.mk, Zpz_sc00367.1.g00100.1.sm.mk, Zpz_sc00367.1.g00130.1.sm.mkhc,
Zpz_sc00368.1.g00010.1.am.mk, Zpz_sc00368.1.g00020.1.sm.mkhc, Zpz_sc00368.1.g00030.1.sm.mk, Zpz_sc00368.1.g00260.1.sm.mkhc, Zpz_sc00368.1.g00380.1.sm.mkhc, Zpz_sc00368.1.g00450.1.am.mk, Zpz_sc00369.1.g00060.1.sm.mkhc, Zpz_sc00370.1.g00260.1.am.mk, Zpz_sc00371.1.g00050.1.sm.mkhc, Zpz_sc00371.1.g00090.1.sm.mkhc, Zpz_sc00371.1.g00100.1.sm.mk, Zpz_sc00371.1.g00140.1.sm.mkhc, Zpz_sc00371.1.g00190.1.sm.mk, Zpz_sc00371.1.g00280.1.sm.mk, Zpz_sc00371.1.g00330.1.am.mkhc, Zpz_sc00371.1.g00340.1.am.mkhc, Zpz_sc00371.1.g00350.1.am.mk, Zpz_sc00371.1.g00390.1.sm.mk, Zpz_sc00371.1.g00400.1.sm.mkhc, Zpz_sc00371.1.g00410.1.sm.mkhc, Zpz_sc00371.1.g00420.1.sm.mk, Zpz_sc00372.1.g00030.1.sm.mkhc, Zpz_sc00372.1.g00070.1.am.mkhc, Zpz_sc00372.1.g00190.1.sm.mkhc, Zpz_sc00372.1.g00250.1.es.mkhc,
Zpz_sc00372.1.g00260.1.sm.mkhc, Zpz_sc00372.1.g00450.1.sm.mkhc, Zpz_sc00373.1.g00070.1.sm.mkhc, Zpz_sc00373.1.g00080.1.sm.mkhc, Zpz_sc00373.1.g00130.1.sm.mk, Zpz_sc00373.1.g00140.1.sm.mkhc, Zpz_sc00373.1.g00260.1.sm.mk, Zpz_sc00373.1.g00290.1.sm.mkhc, Zpz_sc00373.1.g00350.1.sm.mkhc, Zpz_sc00374.1.g00110.1.am.mk, Zpz_sc00374.1.g00120.1.am.mk, Zpz_sc00374.1.g00190.1.sm.mkhc, Zpz_sc00374.1.g00240.1.sm.mkhc, Zpz_sc00374.1.g00310.1.sm.mkhc, Zpz_sc00374.1.g00320.1.am.mk, Zpz_sc00375.1.g00150.1.sm.mkhc, Zpz_sc00375.1.g00250.1.am.mk, Zpz_sc00375.1.g00300.1.am.mk, Zpz_sc00375.1.g00330.1.sm.mkhc, Zpz_sc00375.1.g00430.1.sm.mkhc, Zpz_sc00376.1.g00130.1.am.mkhc, Zpz_sc00376.1.g00140.1.sm.mkhc, Zpz_sc00377.1.g00050.1.sm.mkhc, Zpz_sc00377.1.g00150.1.sm.mk, Zpz_sc00377.1.g00330.1.sm.mkhc,
Zpz_sc00378.1.g00060.1.sm.mkhc, Zpz_sc00378.1.g00090.1.sm.mk, Zpz_sc00379.1.g00100.1.am.mk, Zpz_sc00379.1.g00260.1.am.mk, Zpz_sc00381.1.g00050.1.sm.mk, Zpz_sc00381.1.g00080.1.sm.mkhc, Zpz_sc00381.1.g00180.1.sm.mkhc, Zpz_sc00381.1.g00220.1.sm.mkhc, Zpz_sc00381.1.g00280.1.sm.mkhc, Zpz_sc00382.1.g00050.1.sm.mkhc, Zpz_sc00382.1.g00070.1.sm.mkhc, Zpz_sc00382.1.g00080.1.sm.mkhc, Zpz_sc00382.1.g00090.1.sm.mkhc, Zpz_sc00382.1.g00110.1.sm.mkhc, Zpz_sc00382.1.g00260.1.am.mk, Zpz_sc00382.1.g00320.1.sm.mkhc, Zpz_sc00382.1.g00390.1.am.mk, Zpz_sc00382.1.g00420.1.sm.mkhc, Zpz_sc00382.1.g00430.1.am.mk, Zpz_sc00384.1.g00200.1.sm.mkhc, Zpz_sc00385.1.g00030.1.sm.mkhc, Zpz_sc00385.1.g00180.1.sm.mk, Zpz_sc00385.1.g00300.1.am.mk, Zpz_sc00385.1.g00310.1.sm.mkhc, Zpz_sc00385.1.g00350.1.sm.mk,
Zpz_sc00385.1.g00570.1.sm.mk, Zpz_sc00388.1.g00060.1.am.mk, Zpz_sc00389.1.g00190.1.am.mkhc, Zpz_sc00389.1.g00240.1.am.mk, Zpz_sc00390.1.g00110.1.sm.mkhc, Zpz_sc00390.1.g00220.1.am.mk, Zpz_sc00391.1.g00100.1.am.mkhc, Zpz_sc00391.1.g00120.1.sm.mkhc, Zpz_sc00391.1.g00160.1.sm.mk, Zpz_sc00391.1.g00220.1.am.mk, Zpz_sc00391.1.g00240.1.sm.mkhc, Zpz_sc00391.1.g00290.1.sm.mkhc, Zpz_sc00392.1.g00020.1.sm.mkhc, Zpz_sc00392.1.g00090.1.am.mkhc, Zpz_sc00393.1.g00040.1.sm.mkhc, Zpz_sc00393.1.g00090.1.am.mkhc, Zpz_sc00393.1.g00100.1.sm.mk, Zpz_sc00393.1.g00300.1.am.mk, Zpz_sc00393.1.g00390.1.am.mkhc, Zpz_sc00394.1.g00040.1.sm.mkhc, Zpz_sc00394.1.g00150.1.sm.mkhc, Zpz_sc00394.1.g00190.1.sm.mkhc, Zpz_sc00394.1.g00230.1.sm.mk, Zpz_sc00395.1.g00030.1.am.mk, Zpz_sc00395.1.g00070.1.am.mk,
Zpz_sc00395.1.g00080.1.sm.mkhc, Zpz_sc00395.1.g00120.1.sm.mkhc, Zpz_sc00395.1.g00140.1.am.mk, Zpz_sc00395.1.g00460.1.sm.mk, Zpz_sc00396.1.g00130.1.am.mk, Zpz_sc00397.1.g00010.1.sm.mkhc, Zpz_sc00397.1.g00200.1.sm.mkhc, Zpz_sc00398.1.g00100.1.sm.mkhc, Zpz_sc00398.1.g00120.1.sm.mk, Zpz_sc00399.1.g00030.1.am.mk, Zpz_sc00399.1.g00090.1.am.mkhc, Zpz_sc00399.1.g00110.1.am.mk, Zpz_sc00399.1.g00140.1.sm.mkhc, Zpz_sc00399.1.g00200.1.am.mk, Zpz_sc00401.1.g00180.1.sm.mk, Zpz_sc00403.1.g00010.1.sm.mkhc, Zpz_sc00403.1.g00020.1.sm.mkhc, Zpz_sc00403.1.g00030.1.sm.mk, Zpz_sc00403.1.g00100.1.sm.mk, Zpz_sc00405.1.g00130.1.am.mkhc, Zpz_sc00405.1.g00150.1.am.mkhc, Zpz_sc00405.1.g00230.1.am.mk, Zpz_sc00406.1.g00040.1.sm.mk, Zpz_sc00406.1.g00070.1.am.mk, Zpz_sc00406.1.g00080.1.sm.mk,
Zpz_sc00406.1.g00260.1.sm.mk, Zpz_sc00406.1.g00280.1.am.mk, Zpz_sc00406.1.g00360.1.sm.mkhc, Zpz_sc00406.1.g00440.1.sm.mkhc, Zpz_sc00407.1.g00070.1.am.mk, Zpz_sc00407.1.g00090.1.sm.mkhc, Zpz_sc00409.1.g00020.1.sm.mkhc, Zpz_sc00410.1.g00010.1.sm.mk, Zpz_sc00410.1.g00100.1.sm.mk, Zpz_sc00410.1.g00270.1.am.mk, Zpz_sc00410.1.g00300.1.am.mk, Zpz_sc00411.1.g00090.1.am.mk, Zpz_sc00411.1.g00230.1.sm.mkhc, Zpz_sc00411.1.g00300.1.sm.mkhc, Zpz_sc00412.1.g00070.1.sm.mkhc, Zpz_sc00412.1.g00160.1.sm.mk, Zpz_sc00412.1.g00250.1.am.mkhc, Zpz_sc00412.1.g00270.1.sm.mkhc, Zpz_sc00412.1.g00290.1.sm.mk, Zpz_sc00412.1.g00300.1.sm.mk, Zpz_sc00412.1.g00320.1.sm.mk, Zpz_sc00412.1.g00330.1.am.mkhc, Zpz_sc00412.1.g00340.1.sm.mkhc, Zpz_sc00412.1.g00420.1.sm.mkhc, Zpz_sc00413.1.g00090.1.am.mk,
Zpz_sc00414.1.g00020.1.sm.mkhc, Zpz_sc00414.1.g00040.1.am.mk, Zpz_sc00414.1.g00090.1.sm.mkhc, Zpz_sc00414.1.g00130.1.sm.mkhc, Zpz_sc00414.1.g00140.1.sm.mk, Zpz_sc00414.1.g00150.1.sm.mk, Zpz_sc00414.1.g00170.1.am.mkhc, Zpz_sc00414.1.g00370.1.am.mk, Zpz_sc00416.1.g00110.1.sm.mk, Zpz_sc00416.1.g00120.1.am.mk, Zpz_sc00418.1.g00010.1.am.mk, Zpz_sc00418.1.g00040.1.sm.mkhc, Zpz_sc00418.1.g00120.1.sm.mk, Zpz_sc00418.1.g00150.1.sm.mkhc, Zpz_sc00418.1.g00160.1.sm.mkhc, Zpz_sc00418.1.g00180.1.sm.mk, Zpz_sc00418.1.g00190.1.sm.mkhc, Zpz_sc00418.1.g00350.1.sm.mk, Zpz_sc00419.1.g00010.1.am.mk, Zpz_sc00419.1.g00020.1.am.mk, Zpz_sc00419.1.g00030.1.sm.mkhc, Zpz_sc00419.1.g00050.1.sm.mkhc, Zpz_sc00419.1.g00190.1.sm.mkhc, Zpz_sc00419.1.g00210.1.sm.mk, Zpz_sc00419.1.g00220.1.am.mk,
Zpz_sc00419.1.g00240.1.sm.mkhc, Zpz_sc00419.1.g00340.1.am.mk, Zpz_sc00420.1.g00010.1.sm.mkhc, Zpz_sc00420.1.g00230.1.sm.mk, Zpz_sc00421.1.g00100.1.am.mkhc, Zpz_sc00421.1.g00150.1.sm.mk, Zpz_sc00421.1.g00180.1.am.mk, Zpz_sc00421.1.g00190.1.sm.mk, Zpz_sc00425.1.g00250.1.sm.mk, Zpz_sc00426.1.g00190.1.am.mkhc, Zpz_sc00426.1.g00200.1.sm.mkhc, Zpz_sc00426.1.g00300.1.am.mkhc, Zpz_sc00426.1.g00340.1.am.mk, Zpz_sc00428.1.g00050.1.sm.mkhc, Zpz_sc00428.1.g00060.1.am.mk, Zpz_sc00429.1.g00050.1.sm.mkhc, Zpz_sc00429.1.g00130.1.am.mk, Zpz_sc00429.1.g00320.1.sm.mkhc, Zpz_sc00430.1.g00030.1.sm.mk, Zpz_sc00431.1.g00020.1.am.mk, Zpz_sc00433.1.g00100.1.sm.mk, Zpz_sc00433.1.g00190.1.sm.mkhc, Zpz_sc00433.1.g00320.1.am.mk, Zpz_sc00433.1.g00330.1.sm.mk, Zpz_sc00433.1.g00340.1.sm.mk,
Zpz_sc00434.1.g00070.1.am.mkhc, Zpz_sc00434.1.g00080.1.sm.mkhc, Zpz_sc00434.1.g00270.1.am.mk, Zpz_sc00435.1.g00150.1.am.mkhc, Zpz_sc00435.1.g00220.1.sm.mk, Zpz_sc00435.1.g00250.1.sm.mk, Zpz_sc00435.1.g00380.1.sm.mkhc, Zpz_sc00435.1.g00400.1.sm.mkhc, Zpz_sc00435.1.g00420.1.am.mk, Zpz_sc00435.1.g00430.1.sm.mkhc, Zpz_sc00435.1.g00470.1.am.mkhc, Zpz_sc00435.1.g00480.1.am.mk, Zpz_sc00436.1.g00150.1.sm.mkhc, Zpz_sc00437.1.g00200.1.sm.mk, Zpz_sc00437.1.g00230.1.sm.mk, Zpz_sc00438.1.g00270.1.am.mkhc, Zpz_sc00438.1.g00330.1.sm.mk, Zpz_sc00438.1.g00400.1.sm.mkhc, Zpz_sc00438.1.g00410.1.am.mkhc, Zpz_sc00440.1.g00030.1.sm.mkhc, Zpz_sc00440.1.g00200.1.sm.mkhc, Zpz_sc00441.1.g00070.1.sm.mkhc, Zpz_sc00441.1.g00140.1.sm.mk, Zpz_sc00441.1.g00180.1.sm.mkhc, Zpz_sc00443.1.g00060.1.am.mkhc,
Zpz_sc00443.1.g00130.1.sm.mk, Zpz_sc00443.1.g00170.1.sm.mkhc, Zpz_sc00443.1.g00230.1.sm.mkhc, Zpz_sc00443.1.g00350.1.am.mk, Zpz_sc00443.1.g00360.1.am.mk, Zpz_sc00444.1.g00090.1.am.mk, Zpz_sc00444.1.g00180.1.am.mk, Zpz_sc00444.1.g00240.1.sm.mk, Zpz_sc00444.1.g00260.1.sm.mkhc, Zpz_sc00444.1.g00310.1.sm.mkhc, Zpz_sc00445.1.g00160.1.am.mk, Zpz_sc00445.1.g00200.1.sm.mkhc, Zpz_sc00445.1.g00250.1.sm.mk, Zpz_sc00445.1.g00290.1.am.mk, Zpz_sc00446.1.g00130.1.sm.mkhc, Zpz_sc00447.1.g00030.1.sm.mk, Zpz_sc00448.1.g00090.1.sm.mkhc, Zpz_sc00448.1.g00100.1.sm.mk, Zpz_sc00448.1.g00170.1.am.mkhc, Zpz_sc00448.1.g00220.1.sm.mk, Zpz_sc00449.1.g00010.1.am.mk, Zpz_sc00452.1.g00020.1.sm.mk, Zpz_sc00452.1.g00170.1.sm.mkhc, Zpz_sc00452.1.g00290.1.sm.mk, Zpz_sc00452.1.g00300.1.sm.mkhc,
Zpz_sc00453.1.g00150.1.sm.mkhc, Zpz_sc00454.1.g00050.1.sm.mk, Zpz_sc00457.1.g00030.1.sm.mkhc, Zpz_sc00458.1.g00040.1.sm.mkhc, Zpz_sc00458.1.g00160.1.sm.mkhc, Zpz_sc00459.1.g00040.1.sm.mkhc, Zpz_sc00459.1.g00060.1.sm.mkhc, Zpz_sc00459.1.g00080.1.sm.mkhc, Zpz_sc00459.1.g00090.1.sm.mkhc, Zpz_sc00459.1.g00130.1.sm.mk, Zpz_sc00459.1.g00170.1.sm.mkhc, Zpz_sc00459.1.g00190.1.sm.mkhc, Zpz_sc00459.1.g00350.1.am.mk, Zpz_sc00459.1.g00370.1.am.mkhc, Zpz_sc00460.1.g00140.1.sm.mkhc, Zpz_sc00460.1.g00210.1.sm.mkhc, Zpz_sc00461.1.g00040.1.sm.mkhc, Zpz_sc00461.1.g00080.1.am.mk, Zpz_sc00461.1.g00090.1.am.mk, Zpz_sc00461.1.g00160.1.sm.mkhc, Zpz_sc00461.1.g00190.1.am.mk, Zpz_sc00461.1.g00200.1.am.mk, Zpz_sc00461.1.g00230.1.sm.mkhc, Zpz_sc00461.1.g00240.1.am.mk, Zpz_sc00461.1.g00300.1.sm.mkhc,
Zpz_sc00461.1.g00360.1.sm.mkhc, Zpz_sc00461.1.g00370.1.sm.mk, Zpz_sc00462.1.g00020.1.am.mkhc, Zpz_sc00462.1.g00050.1.sm.mkhc, Zpz_sc00463.1.g00120.1.am.mk, Zpz_sc00465.1.g00100.1.am.mk, Zpz_sc00465.1.g00110.1.am.mk, Zpz_sc00465.1.g00140.1.sm.mkhc, Zpz_sc00465.1.g00200.1.sm.mk, Zpz_sc00465.1.g00210.1.sm.mkhc, Zpz_sc00466.1.g00060.1.sm.mkhc, Zpz_sc00466.1.g00070.1.am.mk, Zpz_sc00466.1.g00120.1.sm.mk, Zpz_sc00466.1.g00130.1.sm.mk, Zpz_sc00466.1.g00240.1.am.mk, Zpz_sc00466.1.g00260.1.sm.mkhc, Zpz_sc00467.1.g00100.1.sm.mkhc, Zpz_sc00468.1.g00120.1.sm.mk, Zpz_sc00469.1.g00020.1.am.mk, Zpz_sc00469.1.g00030.1.am.mk, Zpz_sc00470.1.g00070.1.am.mk, Zpz_sc00470.1.g00110.1.sm.mkhc, Zpz_sc00470.1.g00130.1.am.mkhc, Zpz_sc00470.1.g00210.1.sm.mkhc, Zpz_sc00470.1.g00220.1.am.mk,
Zpz_sc00470.1.g00300.1.am.mkhc, Zpz_sc00470.1.g00360.1.sm.mkhc, Zpz_sc00471.1.g00020.1.sm.mkhc, Zpz_sc00471.1.g00170.1.am.mk, Zpz_sc00471.1.g00180.1.sm.mkhc, Zpz_sc00471.1.g00260.1.am.mkhc, Zpz_sc00471.1.g00290.1.sm.mkhc, Zpz_sc00471.1.g00310.1.am.mk, Zpz_sc00471.1.g00370.1.sm.mkhc, Zpz_sc00472.1.g00060.1.am.mkhc, Zpz_sc00472.1.g00130.1.sm.mk, Zpz_sc00472.1.g00140.1.am.mk, Zpz_sc00472.1.g00200.1.sm.mkhc, Zpz_sc00472.1.g00220.1.am.mk, Zpz_sc00472.1.g00360.1.am.mkhc, Zpz_sc00472.1.g00410.1.sm.mk, Zpz_sc00473.1.g00010.1.sm.mk, Zpz_sc00475.1.g00030.1.sm.mk, Zpz_sc00475.1.g00140.1.am.mk, Zpz_sc00475.1.g00150.1.sm.mkhc, Zpz_sc00475.1.g00170.1.sm.mk, Zpz_sc00476.1.g00130.1.sm.mk, Zpz_sc00476.1.g00190.1.sm.mkhc, Zpz_sc00476.1.g00280.1.am.mkhc, Zpz_sc00480.1.g00250.1.sm.mk,
Zpz_sc00481.1.g00130.1.sm.mk, Zpz_sc00481.1.g00160.1.sm.mkhc, Zpz_sc00481.1.g00240.1.am.mk, Zpz_sc00481.1.g00250.1.sm.mk, Zpz_sc00482.1.g00010.1.am.mk, Zpz_sc00482.1.g00040.1.sm.mkhc, Zpz_sc00482.1.g00090.1.sm.mk, Zpz_sc00482.1.g00160.1.sm.mkhc, Zpz_sc00483.1.g00080.1.sm.mkhc, Zpz_sc00483.1.g00110.1.sm.mk, Zpz_sc00483.1.g00160.1.sm.mk, Zpz_sc00483.1.g00170.1.am.mkhc, Zpz_sc00483.1.g00240.1.sm.mkhc, Zpz_sc00483.1.g00410.1.sm.mkhc, Zpz_sc00484.1.g00090.1.am.mk, Zpz_sc00485.1.g00030.1.am.mk, Zpz_sc00485.1.g00270.1.sm.mkhc, Zpz_sc00485.1.g00280.1.sm.mk, Zpz_sc00485.1.g00290.1.sm.mk, Zpz_sc00485.1.g00300.1.sm.mkhc, Zpz_sc00486.1.g00060.1.sm.mk, Zpz_sc00486.1.g00110.1.sm.mkhc, Zpz_sc00486.1.g00130.1.sm.mk, Zpz_sc00486.1.g00280.1.sm.mkhc, Zpz_sc00486.1.g00290.1.sm.mkhc,
Zpz_sc00486.1.g00330.1.sm.mkhc, Zpz_sc00488.1.g00050.1.sm.mk, Zpz_sc00491.1.g00170.1.sm.mkhc, Zpz_sc00491.1.g00210.1.am.mk, Zpz_sc00491.1.g00290.1.sm.mk, Zpz_sc00491.1.g00300.1.sm.mkhc, Zpz_sc00491.1.g00350.1.sm.mk, Zpz_sc00493.1.g00020.1.sm.mkhc, Zpz_sc00493.1.g00050.1.am.mk, Zpz_sc00495.1.g00040.1.am.mk, Zpz_sc00495.1.g00210.1.am.mk, Zpz_sc00495.1.g00220.1.sm.mkhc, Zpz_sc00495.1.g00420.1.am.mk, Zpz_sc00495.1.g00490.1.sm.mkhc, Zpz_sc00496.1.g00050.1.sm.mk, Zpz_sc00496.1.g00070.1.sm.mkhc, Zpz_sc00496.1.g00150.1.sm.mkhc, Zpz_sc00496.1.g00190.1.am.mk, Zpz_sc00496.1.g00200.1.am.mk, Zpz_sc00496.1.g00220.1.sm.mkhc, Zpz_sc00497.1.g00230.1.sm.mkhc, Zpz_sc00497.1.g00280.1.sm.mk, Zpz_sc00499.1.g00020.1.sm.mk, Zpz_sc00499.1.g00050.1.am.mk, Zpz_sc00499.1.g00060.1.am.mk,
Zpz_sc00499.1.g00100.1.sm.mk, Zpz_sc00499.1.g00140.1.am.mk, Zpz_sc00499.1.g00150.1.sm.mk, Zpz_sc00499.1.g00240.1.sm.mkhc, Zpz_sc00499.1.g00250.1.am.mkhc, Zpz_sc00499.1.g00260.1.am.mk, Zpz_sc00499.1.g00280.1.am.mk, Zpz_sc00501.1.g00100.1.sm.mkhc, Zpz_sc00501.1.g00360.1.sm.mk, Zpz_sc00504.1.g00020.1.sm.mkhc, Zpz_sc00505.1.g00190.1.sm.mkhc, Zpz_sc00506.1.g00010.1.sm.mkhc, Zpz_sc00506.1.g00080.1.am.mkhc, Zpz_sc00506.1.g00130.1.sm.mkhc, Zpz_sc00506.1.g00170.1.am.mk, Zpz_sc00506.1.g00180.1.sm.mk, Zpz_sc00508.1.g00020.1.sm.mk, Zpz_sc00509.1.g00260.1.sm.mkhc, Zpz_sc00509.1.g00280.1.sm.mkhc, Zpz_sc00509.1.g00300.1.sm.mkhc, Zpz_sc00510.1.g00090.1.am.mkhc, Zpz_sc00510.1.g00120.1.sm.mkhc, Zpz_sc00510.1.g00180.1.am.mk, Zpz_sc00511.1.g00050.1.sm.mk, Zpz_sc00511.1.g00090.1.sm.mk,
Zpz_sc00511.1.g00190.1.am.mk, Zpz_sc00511.1.g00250.1.am.mk, Zpz_sc00511.1.g00270.1.sm.mk, Zpz_sc00511.1.g00280.1.sm.mkhc, Zpz_sc00511.1.g00290.1.am.mkhc, Zpz_sc00514.1.g00100.1.sm.mk, Zpz_sc00514.1.g00130.1.sm.mk, Zpz_sc00514.1.g00210.1.sm.mkhc, Zpz_sc00515.1.g00130.1.am.mk, Zpz_sc00515.1.g00140.1.am.mkhc, Zpz_sc00516.1.g00050.1.am.mkhc, Zpz_sc00516.1.g00080.1.sm.mkhc, Zpz_sc00517.1.g00080.1.am.mk, Zpz_sc00517.1.g00250.1.sm.mk, Zpz_sc00517.1.g00260.1.sm.mkhc, Zpz_sc00517.1.g00370.1.sm.mk, Zpz_sc00517.1.g00380.1.sm.mk, Zpz_sc00518.1.g00080.1.sm.mkhc, Zpz_sc00518.1.g00130.1.sm.mkhc, Zpz_sc00518.1.g00250.1.am.mk, Zpz_sc00518.1.g00290.1.sm.mkhc, Zpz_sc00518.1.g00320.1.sm.mkhc, Zpz_sc00521.1.g00120.1.am.mk, Zpz_sc00521.1.g00210.1.es.mkhc, Zpz_sc00521.1.g00240.1.am.mk,
Zpz_sc00521.1.g00250.1.am.mk, Zpz_sc00521.1.g00260.1.am.mkhc, Zpz_sc00521.1.g00270.1.sm.mkhc, Zpz_sc00521.1.g00280.1.sm.mkhc, Zpz_sc00521.1.g00380.1.sm.mkhc, Zpz_sc00521.1.g00400.1.sm.mk, Zpz_sc00521.1.g00410.1.sm.mkhc, Zpz_sc00521.1.g00430.1.sm.mk, Zpz_sc00522.1.g00020.1.sm.mk, Zpz_sc00522.1.g00080.1.am.mk, Zpz_sc00522.1.g00090.1.sm.mkhc, Zpz_sc00522.1.g00100.1.sm.mkhc, Zpz_sc00522.1.g00240.1.sm.mk, Zpz_sc00522.1.g00280.1.sm.mk, Zpz_sc00522.1.g00300.1.sm.mkhc, Zpz_sc00522.1.g00340.1.sm.mk, Zpz_sc00522.1.g00430.1.sm.mk, Zpz_sc00523.1.g00140.1.am.mk, Zpz_sc00523.1.g00290.1.sm.mkhc, Zpz_sc00524.1.g00050.1.sm.mkhc, Zpz_sc00524.1.g00090.1.sm.mkhc, Zpz_sc00524.1.g00160.1.sm.mk, Zpz_sc00524.1.g00190.1.sm.mkhc, Zpz_sc00524.1.g00220.1.am.mk, Zpz_sc00525.1.g00020.1.sm.mkhc,
Zpz_sc00525.1.g00080.1.am.mk, Zpz_sc00525.1.g00100.1.sm.mkhc, Zpz_sc00526.1.g00060.1.sm.mkhc, Zpz_sc00526.1.g00140.1.am.mk, Zpz_sc00526.1.g00150.1.sm.mkhc, Zpz_sc00526.1.g00160.1.sm.mkhc, Zpz_sc00526.1.g00170.1.am.mk, Zpz_sc00526.1.g00240.1.am.mk, Zpz_sc00526.1.g00250.1.am.mk, Zpz_sc00526.1.g00310.1.am.mk, Zpz_sc00527.1.g00100.1.am.mkhc, Zpz_sc00527.1.g00170.1.sm.mkhc, Zpz_sc00527.1.g00370.1.sm.mkhc, Zpz_sc00528.1.g00020.1.am.mk, Zpz_sc00528.1.g00040.1.sm.mkhc, Zpz_sc00528.1.g00150.1.sm.mk, Zpz_sc00528.1.g00160.1.am.mk, Zpz_sc00528.1.g00170.1.sm.mkhc, Zpz_sc00529.1.g00190.1.sm.mkhc, Zpz_sc00529.1.g00210.1.sm.mk, Zpz_sc00529.1.g00260.1.am.mk, Zpz_sc00529.1.g00270.1.sm.mk, Zpz_sc00529.1.g00290.1.sm.mkhc, Zpz_sc00529.1.g00300.1.sm.mk, Zpz_sc00530.1.g00210.1.sm.mkhc,
Zpz_sc00530.1.g00250.1.am.mk, Zpz_sc00530.1.g00270.1.am.mkhc, Zpz_sc00530.1.g00280.1.sm.mk, Zpz_sc00530.1.g00290.1.am.mk, Zpz_sc00530.1.g00310.1.sm.mkhc, Zpz_sc00530.1.g00330.1.sm.mkhc, Zpz_sc00531.1.g00220.1.sm.mkhc, Zpz_sc00531.1.g00240.1.am.mk, Zpz_sc00532.1.g00100.1.sm.mkhc, Zpz_sc00532.1.g00170.1.am.mk, Zpz_sc00532.1.g00400.1.sm.mk, Zpz_sc00533.1.g00110.1.am.mk, Zpz_sc00533.1.g00120.1.am.mk, Zpz_sc00533.1.g00140.1.sm.mkhc, Zpz_sc00533.1.g00150.1.sm.mk, Zpz_sc00533.1.g00240.1.sm.mkhc, Zpz_sc00533.1.g00290.1.am.mk, Zpz_sc00533.1.g00330.1.am.mk, Zpz_sc00533.1.g00340.1.am.mk, Zpz_sc00534.1.g00120.1.sm.mkhc, Zpz_sc00534.1.g00210.1.sm.mk, Zpz_sc00534.1.g00230.1.sm.mk, Zpz_sc00535.1.g00030.1.sm.mkhc, Zpz_sc00535.1.g00100.1.am.mk, Zpz_sc00535.1.g00150.1.sm.mk,
Zpz_sc00535.1.g00190.1.sm.mkhc, Zpz_sc00536.1.g00060.1.sm.mkhc, Zpz_sc00537.1.g00030.1.sm.mk, Zpz_sc00537.1.g00040.1.sm.mk, Zpz_sc00537.1.g00180.1.sm.mkhc, Zpz_sc00537.1.g00200.1.am.mk, Zpz_sc00537.1.g00220.1.am.mkhc, Zpz_sc00538.1.g00110.1.sm.mk, Zpz_sc00539.1.g00010.1.sm.mk, Zpz_sc00539.1.g00060.1.am.mk, Zpz_sc00539.1.g00070.1.sm.mkhc, Zpz_sc00539.1.g00080.1.am.mk, Zpz_sc00539.1.g00100.1.am.mk, Zpz_sc00539.1.g00140.1.sm.mkhc, Zpz_sc00539.1.g00240.1.sm.mk, Zpz_sc00539.1.g00290.1.am.mk, Zpz_sc00541.1.g00060.1.sm.mk, Zpz_sc00541.1.g00100.1.sm.mkhc, Zpz_sc00542.1.g00030.1.am.mk, Zpz_sc00543.1.g00030.1.am.mk, Zpz_sc00543.1.g00050.1.sm.mkhc, Zpz_sc00543.1.g00130.1.am.mk, Zpz_sc00544.1.g00060.1.sm.mkhc, Zpz_sc00544.1.g00140.1.am.mk, Zpz_sc00546.1.g00020.1.am.mk,
Zpz_sc00546.1.g00040.1.am.mkhc, Zpz_sc00546.1.g00070.1.am.mk, Zpz_sc00546.1.g00300.1.sm.mkhc, Zpz_sc00546.1.g00310.1.sm.mk, Zpz_sc00547.1.g00070.1.sm.mkhc, Zpz_sc00547.1.g00090.1.sm.mkhc, Zpz_sc00547.1.g00120.1.am.mk, Zpz_sc00547.1.g00190.1.sm.mk, Zpz_sc00549.1.g00110.1.am.mk, Zpz_sc00550.1.g00220.1.am.mkhc, Zpz_sc00550.1.g00290.1.sm.mk, Zpz_sc00550.1.g00370.1.sm.mk, Zpz_sc00552.1.g00100.1.sm.mk, Zpz_sc00552.1.g00110.1.sm.mkhc, Zpz_sc00553.1.g00120.1.am.mk, Zpz_sc00553.1.g00130.1.am.mk, Zpz_sc00553.1.g00140.1.sm.mkhc, Zpz_sc00553.1.g00150.1.am.mk, Zpz_sc00553.1.g00170.1.sm.mkhc, Zpz_sc00553.1.g00190.1.am.mk, Zpz_sc00554.1.g00070.1.am.mk, Zpz_sc00554.1.g00100.1.am.mk, Zpz_sc00554.1.g00120.1.sm.mkhc, Zpz_sc00554.1.g00140.1.am.mk, Zpz_sc00555.1.g00050.1.am.mk,
Zpz_sc00555.1.g00120.1.am.mkhc, Zpz_sc00555.1.g00200.1.sm.mkhc, Zpz_sc00556.1.g00170.1.sm.mk, Zpz_sc00556.1.g00180.1.sm.mk, Zpz_sc00556.1.g00190.1.sm.mkhc, Zpz_sc00556.1.g00300.1.am.mk, Zpz_sc00557.1.g00090.1.am.mk, Zpz_sc00557.1.g00200.1.sm.mkhc, Zpz_sc00557.1.g00210.1.am.mk, Zpz_sc00557.1.g00220.1.am.mk, Zpz_sc00558.1.g00060.1.sm.mkhc, Zpz_sc00559.1.g00180.1.sm.mkhc, Zpz_sc00559.1.g00190.1.sm.mkhc, Zpz_sc00560.1.g00140.1.am.mk, Zpz_sc00560.1.g00150.1.sm.mk, Zpz_sc00560.1.g00290.1.sm.mk, Zpz_sc00561.1.g00020.1.am.mk, Zpz_sc00562.1.g00030.1.sm.mk, Zpz_sc00562.1.g00280.1.sm.mkhc, Zpz_sc00563.1.g00060.1.am.mk, Zpz_sc00563.1.g00110.1.am.mk, Zpz_sc00563.1.g00170.1.am.mk, Zpz_sc00563.1.g00180.1.sm.mkhc, Zpz_sc00563.1.g00290.1.am.mk, Zpz_sc00563.1.g00300.1.sm.mkhc,
Zpz_sc00563.1.g00350.1.sm.mkhc, Zpz_sc00564.1.g00120.1.am.mk, Zpz_sc00564.1.g00170.1.es.mkhc, Zpz_sc00564.1.g00190.1.sm.mkhc, Zpz_sc00564.1.g00360.1.sm.mkhc, Zpz_sc00565.1.g00140.1.am.mkhc, Zpz_sc00565.1.g00290.1.sm.mk, Zpz_sc00565.1.g00350.1.am.mk, Zpz_sc00565.1.g00380.1.am.mk, Zpz_sc00567.1.g00140.1.sm.mkhc, Zpz_sc00567.1.g00180.1.am.mk, Zpz_sc00567.1.g00190.1.sm.mk, Zpz_sc00568.1.g00110.1.sm.mkhc, Zpz_sc00569.1.g00280.1.sm.mkhc, Zpz_sc00569.1.g00350.1.am.mk, Zpz_sc00570.1.g00020.1.am.mkhc, Zpz_sc00576.1.g00010.1.am.mk, Zpz_sc00576.1.g00180.1.sm.mkhc, Zpz_sc00576.1.g00280.1.sm.mk, Zpz_sc00578.1.g00020.1.sm.mk, Zpz_sc00578.1.g00070.1.sm.mkhc, Zpz_sc00579.1.g00040.1.sm.mk, Zpz_sc00579.1.g00140.1.sm.mkhc, Zpz_sc00579.1.g00150.1.sm.mkhc, Zpz_sc00579.1.g00180.1.sm.mkhc,
Zpz_sc00579.1.g00220.1.sm.mk, Zpz_sc00579.1.g00300.1.am.mk, Zpz_sc00579.1.g00340.1.am.mk, Zpz_sc00580.1.g00050.1.am.mk, Zpz_sc00580.1.g00100.1.sm.mkhc, Zpz_sc00580.1.g00260.1.sm.mkhc, Zpz_sc00580.1.g00270.1.sm.mk, Zpz_sc00581.1.g00030.1.sm.mkhc, Zpz_sc00581.1.g00210.1.sm.mk, Zpz_sc00584.1.g00120.1.sm.mk, Zpz_sc00585.1.g00210.1.am.mk, Zpz_sc00585.1.g00240.1.sm.mk, Zpz_sc00585.1.g00270.1.sm.mkhc, Zpz_sc00586.1.g00020.1.sm.mkhc, Zpz_sc00586.1.g00060.1.sm.mkhc, Zpz_sc00586.1.g00070.1.sm.mkhc, Zpz_sc00586.1.g00130.1.am.mk, Zpz_sc00586.1.g00270.1.am.mkhc, Zpz_sc00586.1.g00290.1.am.mk, Zpz_sc00587.1.g00060.1.sm.mk, Zpz_sc00587.1.g00130.1.sm.mkhc, Zpz_sc00588.1.g00010.1.am.mk, Zpz_sc00588.1.g00070.1.am.mkhc, Zpz_sc00588.1.g00160.1.sm.mkhc, Zpz_sc00588.1.g00180.1.am.mk,
Zpz_sc00588.1.g00330.1.am.mk, Zpz_sc00589.1.g00120.1.es.mkhc, Zpz_sc00590.1.g00110.1.sm.mkhc, Zpz_sc00590.1.g00160.1.am.mkhc, Zpz_sc00591.1.g00020.1.sm.mkhc, Zpz_sc00591.1.g00220.1.am.mkhc, Zpz_sc00592.1.g00060.1.sm.mk, Zpz_sc00592.1.g00140.1.am.mk, Zpz_sc00592.1.g00150.1.sm.mkhc, Zpz_sc00592.1.g00230.1.sm.mk, Zpz_sc00592.1.g00310.1.am.mk, Zpz_sc00593.1.g00020.1.sm.mk, Zpz_sc00595.1.g00320.1.am.mk, Zpz_sc00595.1.g00330.1.sm.mk, Zpz_sc00595.1.g00350.1.sm.mkhc, Zpz_sc00596.1.g00100.1.sm.mk, Zpz_sc00596.1.g00150.1.sm.mkhc, Zpz_sc00596.1.g00180.1.sm.mkhc, Zpz_sc00596.1.g00190.1.am.mk, Zpz_sc00598.1.g00110.1.sm.mk, Zpz_sc00598.1.g00250.1.sm.mkhc, Zpz_sc00598.1.g00260.1.sm.mk, Zpz_sc00598.1.g00270.1.sm.mkhc, Zpz_sc00603.1.g00060.1.sm.mk, Zpz_sc00603.1.g00110.1.am.mk,
Zpz_sc00604.1.g00010.1.sm.mk, Zpz_sc00604.1.g00040.1.sm.mk, Zpz_sc00605.1.g00100.1.am.mkhc, Zpz_sc00606.1.g00150.1.am.mkhc, Zpz_sc00606.1.g00230.1.sm.mkhc, Zpz_sc00606.1.g00270.1.sm.mk, Zpz_sc00607.1.g00090.1.sm.mkhc, Zpz_sc00607.1.g00120.1.sm.mkhc, Zpz_sc00607.1.g00330.1.es.mkhc, Zpz_sc00608.1.g00020.1.sm.mkhc, Zpz_sc00609.1.g00130.1.sm.mk, Zpz_sc00609.1.g00250.1.sm.mk, Zpz_sc00609.1.g00260.1.sm.mkhc, Zpz_sc00610.1.g00120.1.sm.mk, Zpz_sc00610.1.g00210.1.sm.mk, Zpz_sc00614.1.g00250.1.am.mk, Zpz_sc00614.1.g00300.1.sm.mk, Zpz_sc00615.1.g00110.1.sm.mk, Zpz_sc00615.1.g00130.1.am.mk, Zpz_sc00615.1.g00200.1.sm.mk, Zpz_sc00619.1.g00030.1.sm.mkhc, Zpz_sc00619.1.g00130.1.am.mk, Zpz_sc00619.1.g00150.1.sm.mkhc, Zpz_sc00620.1.g00020.1.am.mk, Zpz_sc00620.1.g00030.1.am.mk,
Zpz_sc00620.1.g00070.1.am.mk, Zpz_sc00621.1.g00070.1.sm.mkhc, Zpz_sc00621.1.g00180.1.sm.mkhc, Zpz_sc00622.1.g00090.1.am.mk, Zpz_sc00622.1.g00140.1.sm.mk, Zpz_sc00622.1.g00150.1.sm.mkhc, Zpz_sc00623.1.g00110.1.am.mk, Zpz_sc00623.1.g00120.1.es.mkhc, Zpz_sc00625.1.g00050.1.sm.mk, Zpz_sc00626.1.g00010.1.sm.mkhc, Zpz_sc00627.1.g00020.1.am.mk, Zpz_sc00627.1.g00030.1.am.mk, Zpz_sc00627.1.g00260.1.sm.mkhc, Zpz_sc00627.1.g00280.1.am.mk, Zpz_sc00627.1.g00400.1.sm.mkhc, Zpz_sc00628.1.g00120.1.sm.mk, Zpz_sc00628.1.g00300.1.am.mk, Zpz_sc00629.1.g00020.1.sm.mk, Zpz_sc00629.1.g00130.1.sm.mkhc, Zpz_sc00630.1.g00080.1.sm.mkhc, Zpz_sc00631.1.g00010.1.sm.mkhc, Zpz_sc00631.1.g00130.1.am.mk, Zpz_sc00631.1.g00250.1.sm.mkhc, Zpz_sc00631.1.g00260.1.sm.mkhc, Zpz_sc00631.1.g00270.1.es.mkhc

Regulon: Zpz_sc00658.1.g00160.1.am.mk targets
